Organism: Mesorhizobium temperatum. Proteins placed by automatic annotation (unreviewed entries).

Sub-pathway: pyridoxal 5'-phosphate from pyridoxine 5'-phosphate
Step 1 of 1: pyridoxal 5'-phosphate synthase (EC 1.4.3.5). Genes: pdxH (CIT26_02510, A0A271LUL3)
  pyridoxine 5'-phosphate + O2 = pyridoxal 5'-phosphate + H2O2 [RHEA:15149]
  pyridoxamine 5'-phosphate + O2 + H2O = pyridoxal 5'-phosphate + H2O2 + NH4(+) [RHEA:15817]

Pathway: pyridoxal 5'-phosphate salvage (cofactor metabolism) in Mesorhizobium temperatum.
